# Cytoskeleton organisation > microfilament network > myosin microfilament-based motor protein activities

Organism: Punica granatum
Source: MapMan bin assignment (PLAZA 5.0)

Cytoskeleton organisation > microfilament network > myosin microfilament-based motor protein activities > class XI myosin (8):
PGR004G0651, PGR004G2288, PGR031G1156, PGR044G0143, PGR083G1041, PGR102G1109, PGR119G0535, PGR142G4272

Cytoskeleton organisation > microfilament network > myosin microfilament-based motor protein activities > class VIII myosin (2):
- PGR142G0570
- PGR031G1990

Cytoskeleton organisation > microfilament network > myosin microfilament-based motor protein activities > myosin receptor (MyoB) (4):
PGR142G1822, PGR142G0182, PGR083G0827, PGR042G0670

Cytoskeleton organisation > microfilament network > myosin microfilament-based motor protein activities > myosin adaptor protein (MadA) (3):
PGR119G1809, PGR102G2620, PGR031G0542

Cytoskeleton organisation > microfilament network > myosin microfilament-based motor protein activities > myosin adaptor protein (MadB) (3):
PGR044G1709, PGR004G2550, PGR142G3215

Identifier: 20.2.4
Parent bin: Cytoskeleton organisation > microfilament network
Child terms with annotated genes: Cytoskeleton organisation > microfilament network > myosin microfilament-based motor protein activities > class XI myosin (8); Cytoskeleton organisation > microfilament network > myosin microfilament-based motor protein activities > class VIII myosin (2); Cytoskeleton organisation > microfilament network > myosin microfilament-based motor protein activities > myosin receptor (MyoB) (4); Cytoskeleton organisation > microfilament network > myosin microfilament-based motor protein activities > myosin adaptor protein (MadA) (3); Cytoskeleton organisation > microfilament network > myosin microfilament-based motor protein activities > myosin adaptor protein (MadB) (3)
